Myo-inositol degradation into D-glucuronate in Macaca fascicularis

Class: Polyol metabolism. Proteins placed by automatic annotation (unreviewed entries).

Sub-pathway: D-glucuronate from myo-inositol
Step 1 of 1: inositol oxygenase (EC 1.13.99.1). Genes: ENSMFAG00000033234.2 (A0A2K5V7A2)
  myo-inositol + O2 = D-glucuronate + H2O + H(+) [RHEA:23696]
